Menaquinone biosynthesis in Delftia lacustris

Class: Quinol/quinone metabolism. Proteins placed by automatic annotation (unreviewed entries).

Sub-pathway: menaquinol from 1,4-dihydroxy-2-naphthoate
Step 2 of 2: demethylmenaquinone methyltransferase (EC 2.1.1.163); 2-methoxy-6-polyprenyl-1,4-benzoquinol methylase (EC 2.1.1.201). Genes: ubiE (I6G47_28430, A0A7T3DDH4)
  a 2-demethylmenaquinol + S-adenosyl-L-methionine = a menaquinol + S-adenosyl-L-homocysteine + H(+) [RHEA:42640]
  a 2-methoxy-6-(all-trans-polyprenyl)benzene-1,4-diol + S-adenosyl-L-methionine = a 5-methoxy-2-methyl-3-(all-trans-polyprenyl)benzene-1,4-diol + S-adenosyl-L-homocysteine + H(+) [RHEA:28286]
